A KEGG organism pathway
Organism: Azoarcus olearius BH72 (Prokaryotes > Bacteria > Betaproteobacteria > Azoarcus)
Genes are placed on KEGG's reference pathway by orthology. The organism may not use every step.

Reactions
- 5-Oxopentanoate <=> Glutarate. 5-Oxopentanoate + NAD+ + H2O <=> Glutarate + NADH + H+ (R02401, EC 1.2.1.20). Catalysed by succinate-semialdehyde dehydrogenase / glutarate-semialdehyde dehydrogenase: gabD1 (azo0222), gabD2 (azo1920).
- Glutarate => Glutaryl-CoA. Glutarate + Succinyl-CoA <=> Glutaryl-CoA + Succinate (R13035, EC 2.8.3.-). Catalysed by glutaryl-CoA transferase: azo1923.
- Glutaryl-CoA => Crotonoyl-CoA. Glutaryl-CoA + Electron-transferring flavoprotein <=> Crotonoyl-CoA + Reduced electron-transferring flavoprotein + CO2 (R02488, EC 1.3.8.6). Catalysed by glutaryl-CoA dehydrogenase: gcdH1 (azo1924), gcdH2 (azo1930).
- Crotonoyl-CoA => (S)-3-Hydroxybutanoyl-CoA. (S)-3-Hydroxybutanoyl-CoA <=> Crotonoyl-CoA + H2O (R03026, EC 4.2.1.17). Catalysed by enoyl-CoA hydratase: paaF1 (azo0790), azo1927; 3-hydroxyacyl-CoA dehydrogenase / enoyl-CoA hydratase / 3-hydroxybutyryl-CoA epimerase: fadB1 (azo0465).
- (S)-3-Hydroxybutanoyl-CoA <=> Acetoacetyl-CoA. (S)-3-Hydroxybutanoyl-CoA + NAD+ <=> Acetoacetyl-CoA + NADH + H+ (R01975, EC 1.1.1.35). Catalysed by 3-hydroxyacyl-CoA dehydrogenase / enoyl-CoA hydratase / 3-hydroxybutyryl-CoA epimerase: fadB1.
- Acetoacetyl-CoA => Acetyl-CoA. 2 Acetyl-CoA <=> CoA + Acetoacetyl-CoA (R00238, EC 2.3.1.9). Catalysed by acetyl-CoA C-acetyltransferase: fadAx (azo0393), fadA1 (azo0464), thlA (azo2172), paaJ2 (azo2497).
- L-2-Aminoadipate 6-semialdehyde <=> L-2-Aminoadipate (R13037). Catalysed by L-aminoadipate-semialdehyde dehydrogenase: pcD (azo2119).
- [Dihydrolipoyllysine-residue succinyltransferase] S-glutaryldihydrolipoyllysine => Glutaryl-CoA. Glutaryl-CoA + Enzyme N6-(dihydrolipoyl)lysine <=> CoA + [Dihydrolipoyllysine-residue succinyltransferase] S-glutaryldihydrolipoyllysine (R02571, EC 2.3.1.61). Catalysed by 2-oxoglutarate dehydrogenase E2 component (dihydrolipoamide succinyltransferase): odhB (azo1556).
- Enzyme N6-(dihydrolipoyl)lysine => Enzyme N6-(lipoyl)lysine. Enzyme N6-(dihydrolipoyl)lysine + NAD+ <=> Enzyme N6-(lipoyl)lysine + NADH + H+ (R07618, EC 1.8.1.4). Catalysed by dihydrolipoyl dehydrogenase: lpdA (azo1371), odhL (azo1557).
- D-Lysine <=> 6-Amino-2-oxohexanoate. D-Lysine + 2-Oxo acid <=> 6-Amino-2-oxohexanoate + D-Amino acid (R02851, EC 2.6.1.21). Catalysed by D-alanine transaminase: daaA (azo0181).
- 4-Trimethylammoniobutanal => 4-Trimethylammoniobutanoate. 4-Trimethylammoniobutanal + NAD+ + H2O <=> 4-Trimethylammoniobutanoate + NADH + H+ (R03283, EC 1.2.1.3). Catalysed by aldehyde dehydrogenase (NAD+): aldH (azo0215), cddD (azo2852).

This pathway is Lysine degradation - Azoarcus olearius BH72.
KEGG pathway azo00310
Class: Metabolism > Amino acid metabolism
